Organism: Caenorhabditis elegans

Inferred computationally, by protein orthology, from the curated human pathway; names of forms and residue numbers follow that pathway's proteins.

Steps (the source gives no order):

1. Translocation of CaN:CaM:NFAT to nucleus
Inputs: NFAT:CaN:CaM [cytosol]
Outputs: NFAT:CaN:CaM [nucleoplasm]
Where:
  NFAT:CaN:CaM = complex of Ghost homologue of Dephosphorylated NFAT, Calcineurin:Calmodulin (CaN:CaM)
  Calcineurin:Calmodulin (CaN:CaM) = complex of PPP3CA,B:Calmodulin, Calcineurin alpha regulatory subunit:Calcium
  PPP3CA,B:Calmodulin = complex of PPP3CA,B:Fe3+:Zn2+, CALM1:4xCa2+
  PPP3CA,B:Fe3+:Zn2+ = complex of Zn2+, Fe3+, PPP3CA,B
  PPP3CA,B = any of PPP3CB (tax-6), PPP3CA (tax-6)
  CALM1:4xCa2+ = complex of Homologues of CALM1, 4 Ca2+
  Homologues of CALM1 = any of cal-4, cal-2, pat-10, CALM1 (T09B4.4), CALM1 (cal-1), CALM1 (tnc-2), CALM1 (B0563.7), cal-3
  Calcineurin alpha regulatory subunit:Calcium = complex of PPP3R1 (cnb-1), 4 Ca2+
PMID: 11030334

2. Activation of Calcineurin
Inputs: 4 Ca2+ + Calcineurin (CaN) + CALM1:4xCa2+
Outputs: Calcineurin:Calmodulin (CaN:CaM)
Compartment: cytosol
Where:
  Calcineurin (CaN) = complex of PPP3CA,B:Fe3+:Zn2+, PPP3R1 (cnb-1)
PMID: 11015619, 22100452, 18296442, 11123943

Members (10): B0563.7, T09B4.4, cal-1, cal-2, cal-3, cal-4, cnb-1, pat-10, tax-6, tnc-2

Pathway: CLEC7A (Dectin-1) induces NFAT activation
Reactome R-CEL-5607763

Part of: CLEC7A (Dectin-1) signaling

PMID: 21728173, 23570314, 17312158, 22611159